Prephenate biosynthesis in Naumovozyma castellii

Class: Metabolic intermediate biosynthesis. Proteins placed by automatic annotation (unreviewed entries).

Sub-pathway: prephenate from chorismate
Step 1 of 1: chorismate mutase (EC 5.4.99.5). Genes: NCAS0A11070 (NCAS_0A11070, G0V867)
  chorismate = prephenate [RHEA:13897]
